Gravitropism under normal or artificial gravity environments

Organism: Vigna angularis
Source: Plant Reactome R-VAN-9826798; GO: gravitropism (GO:0009630)

Inferred computationally, by protein orthology, from the curated rice pathway; names of forms and residue numbers follow that pathway's proteins.

Part of: Responses to stimuli: abiotic stimuli and stresses
Sub-pathways:
- Regulation of seed germination and coleoptile growth under submergence and normal gravity environment
- Root gravitropism
- Shoot gravitropism: development, growth, and architecture of shoot in response to gravity

Members (sub-pathways included) (158): LOC108318880, LOC108319407, LOC108320588, LOC108320594, LOC108321529, LOC108321824, LOC108321984, LOC108322090, LOC108322804, LOC108322968, LOC108323161, LOC108323448, LOC108324149, LOC108324968, LOC108325154, LOC108325193, LOC108325399, LOC108325415, LOC108325492, LOC108325547, LOC108325569, LOC108325940, LOC108326995, LOC108327080, LOC108328223, LOC108328257, LOC108328363, LOC108328576, LOC108328708, LOC108328756, LOC108329454, LOC108329497, LOC108329849, LOC108329926, LOC108330715, LOC108331075, LOC108331151, LOC108331153, LOC108331293, LOC108331418, LOC108331449, LOC108331452, LOC108331855, LOC108332196, LOC108332373, LOC108332629, LOC108334344, LOC108334426, LOC108334646, LOC108335415, LOC108335507, LOC108335575, LOC108336248, LOC108337145, LOC108337155, LOC108337470, LOC108337587, LOC108338224, LOC108338399, LOC108338969, LOC108340015, LOC108340371, LOC108340736, LOC108341006, LOC108341444, LOC108341826, LOC108341982, LOC108342549, LOC108342725, LOC108342757, LOC108342949, LOC108343024, LOC108343121, LOC108343270, LOC108343276, LOC108343784, LOC108344884, LOC108345011, LOC108345161, LOC108345346, LOC108346817, LOC108346885, LOC108347231, LOC108347686, LOC108347939, LR48_Vigan01g137700, LR48_Vigan01g184000, LR48_Vigan01g187300, LR48_Vigan01g333700, LR48_Vigan01g336200, LR48_Vigan01g338500, LR48_Vigan02g050500, LR48_Vigan02g058600, LR48_Vigan02g161100, LR48_Vigan02g164000, LR48_Vigan02g166900, LR48_Vigan02g182100, LR48_Vigan02g188400, LR48_Vigan02g217600, LR48_Vigan03g026700, LR48_Vigan03g214800, LR48_Vigan03g229100, LR48_Vigan03g239600, LR48_Vigan03g263700, LR48_Vigan03g271100, LR48_Vigan03g271800, LR48_Vigan03g298000, LR48_Vigan04g007900, LR48_Vigan04g034200, LR48_Vigan04g109500, LR48_Vigan04g153700, LR48_Vigan04g252900, LR48_Vigan05g017200, LR48_Vigan05g223000, LR48_Vigan06g014100, LR48_Vigan06g041400, LR48_Vigan06g041500, LR48_Vigan06g042200, LR48_Vigan06g064900, LR48_Vigan06g132200, LR48_Vigan07g020000, LR48_Vigan07g060200, LR48_Vigan07g091900, LR48_Vigan07g092000, LR48_Vigan07g115800, LR48_Vigan07g214500, LR48_Vigan07g255900, LR48_Vigan07g260400, LR48_Vigan07g270300, LR48_Vigan07g282200, LR48_Vigan07g284900, LR48_Vigan07g285100, LR48_Vigan08g130200, LR48_Vigan08g157000, LR48_Vigan08g173600, LR48_Vigan08g200500, LR48_Vigan09g008200, LR48_Vigan09g042000, LR48_Vigan09g105800, LR48_Vigan09g125300, LR48_Vigan09g132300, LR48_Vigan09g154400, LR48_Vigan09g210200, LR48_Vigan10g092200, LR48_Vigan10g218500, LR48_Vigan10g254300, LR48_Vigan11g018400, LR48_Vigan11g018500, LR48_Vigan11g053000, LR48_Vigan11g089500, LR48_Vigan11g170400, LR48_Vigan304s001500, LR48_Vigan401s001900, LR48_Vigan635s011400, LR48_Vigan747s000600, LR48_Vigan774s000500, VaPIN2, VaPIN4
Oryza sativa Japonica Group genes: CPK13, CPK5, RBOHE, RBOHF